MapMan bin: Carbohydrate metabolism > starch metabolism > biosynthesis > starch synthase activities
Species: Cucumis sativus
Database: MapMan bin assignment (MapMan store resource 536)
Identifier: 3.2.2.4
Parent bin: Carbohydrate metabolism > starch metabolism > biosynthesis
Child terms with annotated genes: Carbohydrate metabolism > starch metabolism > biosynthesis > starch synthase activities > starch synthase (SSII) (1); Carbohydrate metabolism > starch metabolism > biosynthesis > starch synthase activities > starch synthase (SSIII) (1); Carbohydrate metabolism > starch metabolism > biosynthesis > starch synthase activities > starch synthase (SSIV) (1); Carbohydrate metabolism > starch metabolism > biosynthesis > starch synthase activities > starch synthase (SS5) (1); Carbohydrate metabolism > starch metabolism > biosynthesis > starch synthase activities > granule-bound starch (amylose) synthase (1); Carbohydrate metabolism > starch metabolism > biosynthesis > starch synthase activities > scaffold protein of amylose biosynthesis (1)

Carbohydrate metabolism > starch metabolism > biosynthesis > starch synthase activities > starch synthase (SSII) (1):
csav3_3g041330

Carbohydrate metabolism > starch metabolism > biosynthesis > starch synthase activities > starch synthase (SSIII) (1):
csav3_1g010740

Carbohydrate metabolism > starch metabolism > biosynthesis > starch synthase activities > starch synthase (SSIV) (1):
csav3_6g051510

Carbohydrate metabolism > starch metabolism > biosynthesis > starch synthase activities > starch synthase (SS5) (1):
- csav3_6g044620

Carbohydrate metabolism > starch metabolism > biosynthesis > starch synthase activities > granule-bound starch (amylose) synthase (1):
csav3_5g001560

Carbohydrate metabolism > starch metabolism > biosynthesis > starch synthase activities > scaffold protein of amylose biosynthesis (1):
- csav3_3g021180
